Organism: Actinomycetospora corticicola. Proteins placed by automatic annotation (unreviewed entries).

Sub-pathway: 7,8-dihydroneopterin triphosphate from GTP
Step 1 of 1: GTP cyclohydrolase I (EC 3.5.4.16). Genes: folE (BJ983_005214, A0A7Y9J822)
  GTP + H2O = 7,8-dihydroneopterin 3'-triphosphate + formate + H(+) [RHEA:17473]

Pathway: 7,8-dihydroneopterin triphosphate biosynthesis (cofactor biosynthesis) in Actinomycetospora corticicola.
